TRNA-queuosine biosynthesis in Leucobacter massiliensis

Class: tRNA modification. Proteins placed by automatic annotation (unreviewed entries).

Member: tRNA-guanosine(34) preQ1 transglycosylase (EC 2.4.2.29). Genes: tgt (B4915_05160, A0A2S9QQH0)
  7-aminomethyl-7-carbaguanine + guanosine(34) in tRNA = 7-aminomethyl-7-carbaguanosine(34) in tRNA + guanine [RHEA:24104]
